Folate Metabolism in Acinetobacter bouvetii DSM 14964 CIP 107468
Subsystem of EMBL GEMs Acinetobacter bouvetii DSM 14964 CIP 107468, a genome-scale metabolic model of Acinetobacter bouvetii DSM 14964 CIP 107468. It holds 11 reactions and 10 genes.
The model file names no subsystems; reactions are grouped by the subsystem or pathway that their identifiers have in BiGG, VMH, KEGG or MetaCyc, so a group may be only a fragment of its pathway.

- Glycolaldehyde + H2O + NAD+ => Glycolate + 2 H+ + NADH in the cytosol. Glycolaldehyde dehydrogenase (EC 1.2.1.21), encoded by WP_005011275.1.
- ATP + 2 Amino 4 hydroxy 6 hydroxymethyl 7 8 dihydropteridine => AMP + H+ + 2 Amino 4 hydroxy 6 hydroxymethyl 7 8 dihydropteridine diphosphate in the cytosol. 2-amino-4-hydroxy-6-hydroxymethyldihydropteridine diphosphokinase, encoded by WP_005007509.1.
- 4-Aminobenzoate + 2 Amino 4 hydroxy 6 hydroxymethyl 7 8 dihydropteridine diphosphate => Dihydropteroate + Diphosphate in the cytosol. Dihydropteroate synthase (EC 2.5.1.15), encoded by WP_005011393.1.
- 5,10-Methylenetetrahydrofolate + NADP+ <=> 5,10-Methenyltetrahydrofolate + NADPH in the cytosol. Methylenetetrahydrofolate dehydrogenase (NADP) (EC 1.5.1.5), encoded by WP_005008308.1.
- H2O + 5,10-Methenyltetrahydrofolate <=> 10-Formyltetrahydrofolate + H+ in the cytosol. Methenyltetrahydrofolate cyclohydrolase (EC 3.5.4.9), encoded by WP_005008308.1.
- 10-Formyltetrahydrofolate + H2O => Formate + H+ + 5,6,7,8-Tetrahydrofolate in the cytosol. Formyltetrahydrofolate deformylase (EC 3.5.1.10), encoded by WP_005007294.1.
- H2O + 5,10-Methenyltetrahydrofolate => 5-Formyltetrahydrofolate + H+ in the cytosol. Tetrahydrofolate aminomethyltransferase (EC 2.1.2.10), encoded by WP_005011075.1.
- 5-Formyltetrahydrofolate + H+ => H2O + 5,10-Methenyltetrahydrofolate in the cytosol. Aminomethyltransferase (EC 2.1.2.10), encoded by WP_005008374.1.
- 2 H+ + 5,10-Methylenetetrahydrofolate + NADPH => 5-Methyltetrahydrofolate + NADP+ in the cytosol. 5 10 methylenetetrahydrofolatereductase  NADPH (EC 1.5.1.20), encoded by WP_005008548.1 or WP_005009792.1.
- 7,8-Dihydrofolate + NADP+ <=> NADPH + Folate in the cytosol. Dihydrofolate reductase, encoded by WP_005007306.1.
- NADPH + Folate => 7,8-Dihydrofolate + NADP+ in the cytosol. Folate reductase (EC 1.5.1.3), encoded by WP_005007306.1.

Genes: WP_005007306.1, WP_005011393.1, WP_005008374.1, WP_005007294.1, WP_005011275.1, WP_005007509.1, WP_005008308.1, WP_005008548.1, WP_005009792.1, WP_005011075.1